Succinyl-CoA degradation in Chordeiles acutipennis

Class: Ketone metabolism. Proteins placed by automatic annotation (unreviewed entries).

Other members. Genes: Oxct1 (CHOACU_R01446, A0A7L0UFC1)
